Organism: Pelosinus propionicus DSM 13327. Proteins placed by automatic annotation (unreviewed entries).

Member: D-alanine--D-alanine ligase (EC 6.3.2.4). Genes: ddl (SAMN04490355_101586, A0A1I4K3E4), ddl (SAMN04490355_101882, A0A1I4KMJ1)
  2 D-alanine + ATP = D-alanyl-D-alanine + ADP + phosphate + H(+) [RHEA:11224]
Member: UDP-N-acetylmuramate dehydrogenase (EC 1.3.1.98). Genes: murB (SAMN04490355_10389, A0A1I4MV61)
  UDP-N-acetyl-alpha-D-muramate + NADP(+) = UDP-N-acetyl-3-O-(1-carboxyvinyl)-alpha-D-glucosamine + NADPH + H(+) [RHEA:12248]
Member: glutamate racemase (EC 5.1.1.3). Genes: murI (SAMN04490355_101230, A0A1I4JFQ6), murI (SAMN04490355_103254, A0A1I4MDN4)
  L-glutamate = D-glutamate [RHEA:12813]
Member: UDP-N-acetylmuramoyl-L-alanine--D-glutamate ligase (EC 6.3.2.9). Genes: murD (SAMN04490355_101581, A0A1I4K2W0)
  UDP-N-acetyl-alpha-D-muramoyl-L-alanine + D-glutamate + ATP = UDP-N-acetyl-alpha-D-muramoyl-L-alanyl-D-glutamate + ADP + phosphate + H(+) [RHEA:16429]
Member: UDP-N-acetylglucosamine 1-carboxyvinyltransferase (EC 2.5.1.7). Genes: murA (SAMN04490355_101155, A0A1I4J8K2), murA (SAMN04490355_101585, A0A1I4K363)
  phosphoenolpyruvate + UDP-N-acetyl-alpha-D-glucosamine = UDP-N-acetyl-3-O-(1-carboxyvinyl)-alpha-D-glucosamine + phosphate [RHEA:18681]
Member: UDP-N-acetylmuramate--L-alanine ligase (EC 6.3.2.8). Genes: murC (SAMN04490355_101584, A0A1I4K3N5)
  UDP-N-acetyl-alpha-D-muramate + L-alanine + ATP = UDP-N-acetyl-alpha-D-muramoyl-L-alanine + ADP + phosphate + H(+) [RHEA:23372]
Member: UDP-N-acetylmuramoyl-L-alanyl-D-glutamate--2,6-diaminopimelate ligase (EC 6.3.2.13). Genes: murE (SAMN04490355_101578, A0A1I4K2Q5)
  UDP-N-acetyl-alpha-D-muramoyl-L-alanyl-D-glutamate + meso-2,6-diaminopimelate + ATP = UDP-N-acetyl-alpha-D-muramoyl-L-alanyl-gamma-D-glutamyl-meso-2,6-diaminopimelate + ADP + phosphate + H(+) [RHEA:23676]
Member: peptidoglycan glycosyltransferase (EC 2.4.99.28). Genes: rodA (SAMN04490355_101375, A0A1I4JPN8)
  [GlcNAc-(1->4)-Mur2Ac(oyl-L-Ala-gamma-D-Glu-L-Lys-D-Ala-D-Ala)](n)-di-trans,octa-cis-undecaprenyl diphosphate + beta-D-GlcNAc-(1->4)-Mur2Ac(oyl-L-Ala-gamma-D-Glu-L-Lys-D-Ala-D-Ala)-di-trans,octa-cis-undecaprenyl diphosphate = [GlcNAc-(1->4)-Mur2Ac(oyl-L-Ala-gamma-D-Glu-L-Lys-D-Ala-D-Ala)](n+1)-di-trans,octa-cis-undecaprenyl diphosphate + di-trans,octa-cis-undecaprenyl diphosphate + H(+) [RHEA:23708]
Member: UDP-N-acetylmuramoyl-tripeptide--D-alanyl-D-alanine ligase (EC 6.3.2.10). Genes: murF (SAMN04490355_101579, A0A1I4K351)
  D-alanyl-D-alanine + UDP-N-acetyl-alpha-D-muramoyl-L-alanyl-gamma-D-glutamyl-meso-2,6-diaminopimelate + ATP = UDP-N-acetyl-alpha-D-muramoyl-L-alanyl-gamma-D-glutamyl-meso-2,6-diaminopimeloyl-D-alanyl-D-alanine + ADP + phosphate + H(+) [RHEA:28374]
Member: phospho-N-acetylmuramoyl-pentapeptide-transferase (EC 2.7.8.13). Genes: mraY (SAMN04490355_101580, A0A1I4K2Y9)
  UDP-N-acetyl-alpha-D-muramoyl-L-alanyl-gamma-D-glutamyl-meso-2,6-diaminopimeloyl-D-alanyl-D-alanine + di-trans,octa-cis-undecaprenyl phosphate = di-trans,octa-cis-undecaprenyl diphospho-N-acetyl-alpha-D-muramoyl-L-alanyl-D-glutamyl-meso-2,6-diaminopimeloyl-D-alanyl-D-alanine + UMP [RHEA:28386]
Member: undecaprenyldiphospho-muramoylpentapeptide beta-N-acetylglucosaminyltransferase (EC 2.4.1.227). Genes: murG (SAMN04490355_101583, A0A1I4K3B3)
  di-trans,octa-cis-undecaprenyl diphospho-N-acetyl-alpha-D-muramoyl-L-alanyl-D-glutamyl-meso-2,6-diaminopimeloyl-D-alanyl-D-alanine + UDP-N-acetyl-alpha-D-glucosamine = di-trans,octa-cis-undecaprenyl diphospho-[N-acetyl-alpha-D-glucosaminyl-(1->4)]-N-acetyl-alpha-D-muramoyl-L-alanyl-D-glutamyl-meso-2,6-diaminopimeloyl-D-alanyl-D-alanine + UDP + H(+) [RHEA:31227]
Other members. Genes: SAMN04490355_10029 (A0A1I4GX02), SAMN04490355_100289 (A0A1I4H0L2), SAMN04490355_100290 (A0A1I4H0S4), SAMN04490355_100458 (A0A1I4HKE5), SAMN04490355_1004127 (A0A1I4HNB1), SAMN04490355_1011114 (A0A1I4JA56), SAMN04490355_10194 (A0A1I4KPN8), SAMN04490355_101925 (A0A1I4KQX7), SAMN04490355_102160 (A0A1I4L2M6), SAMN04490355_102530 (A0A1I4LJF8), SAMN04490355_102843 (A0A1I4LZC1), SAMN04490355_103838 (A0A1I4MWR4), SAMN04490355_10496 (A0A1I4NM68)

Pathway: peptidoglycan biosynthesis (cell wall biogenesis) in Pelosinus propionicus DSM 13327.
